thiamine salvage IV (yeast)

Organism: Zea mays Oh7B
Source: MaizeGDB_E2P2_Oh7B E2P2 pathway table (computationally predicted pathway/genome database)

Reaction steps:
1. H2O + thiamine => H+ + 5-(2-hydroxyethyl)-4-methylthiazole + 4-amino-2-methyl-5-pyrimidinemethanol (EC 3.5.99.2; THIAMINASE-RXN)
   enzyme: aminopyrimidine aminohydrolase, encoded by Zm00038ab039690, Zm00038ab178100, Zm00038ab412900
2. ATP + 5-(2-hydroxyethyl)-4-methylthiazole => H+ + ADP + 4-methyl-5-(2-phosphooxyethyl)thiazole (EC 2.7.1.50; THIAZOLSYN3-RXN)
   enzyme: hydroxyethylthiazole kinase, encoded by Zm00038ab349290
3. 4-methyl-5-(2-phosphooxyethyl)thiazole + 4-amino-2-methyl-5-(diphosphooxymethyl)pyrimidine + H+ => thiamine phosphate + diphosphate (EC 2.5.1.3; THI-P-SYN-RXN)
   enzyme: thiamine phosphate synthase, encoded by Zm00038ab141520, Zm00038ab239310, Zm00038ab270920, Zm00038ab403970
4. thiamine phosphate + H2O => thiamine + phosphate (EC 3.1.3.100; RXNQT-4191)
   enzyme: thiamine phosphate phosphatase, encoded by Zm00038ab164620, Zm00038ab366130
5. thiamine + ATP => H+ + thiamine diphosphate + AMP (EC 2.7.6.2; THIAMIN-PYROPHOSPHOKINASE-RXN)
   enzyme: thiamine diphosphokinase, encoded by Zm00038ab134350, Zm00038ab145170, Zm00038ab291970, Zm00038ab316900
6. ATP + 4-amino-2-methyl-5-pyrimidinemethanol => H+ + ADP + 4-amino-2-methyl-5-(phosphooxymethyl)pyrimidine (EC 2.7.1.49; OHMETPYRKIN-RXN)
   no enzyme is linked to this step in the database
   follows step 1
7. 4-amino-2-methyl-5-(phosphooxymethyl)pyrimidine + ATP => 4-amino-2-methyl-5-(diphosphooxymethyl)pyrimidine + ADP (EC 2.7.4.7; PYRIMSYN3-RXN)
   no enzyme is linked to this step in the database

Genes (14): Zm00038ab039690, Zm00038ab178100, Zm00038ab412900, Zm00038ab349290, Zm00038ab141520, Zm00038ab239310, Zm00038ab270920, Zm00038ab403970, Zm00038ab164620, Zm00038ab366130, Zm00038ab134350, Zm00038ab145170, Zm00038ab291970, Zm00038ab316900

Identifier: PWY-7356
Synonyms: thiamin salvage IV (yeast)
Pathway class: Thiamine Diphosphate Salvage
Evidence in the reference record: computational
